# Chromatin organisation > post-translational histone modification > histone lysine methylation > COMPASS histone trimethylation complex > auxiliary component S2Lb

Organism: Gossypium hirsutum
Source: MapMan bin assignment (PLAZA 5.0)

Genes assigned to this bin (2):
- Gohir.A02G170300
- Gohir.D03G009700

Identifier: 12.3.3.1.4
Parent bin: Chromatin organisation > post-translational histone modification > histone lysine methylation > COMPASS histone trimethylation complex
